Starch biosynthesis

Organism: Vigna radiata
Source: Plant Reactome R-VRA-1119477; GO: starch biosynthetic process (GO:0019252)

Inferred computationally, by protein orthology, from the curated rice pathway; names of forms and residue numbers follow that pathway's proteins.

Parent pathway: Carbohydrate metabolism; Root gravitropism; Regulatory network of nutrient accumulation

Steps, following the curated links (steps without a link are placed after those that make their inputs):

Step 1: Glucose-6-phosphate isomerase
Fru(6)P -> G6P
Takes place in: cytosol
Where:
  Fru(6)P = beta-D-fructofuranose 6-phosphate(2-)
  G6P = alpha-D-glucose 6-phosphate(2-)

Step 2: Glucose-6-phosphate/phosphate transport
G6P [cytosol] -> G6P [amyloplast]
Enzyme or catalyst: Homologues of OsGPT1 [amyloplast], glucose-6-phosphate transmembrane transporter activity
Where:
  Homologues of OsGPT1 = any of LOC106775916, Vradi07g27260, LOC106775934, LOC106763010

Step 3: Phosphoglucomutase
G6P -> G1P
Takes place in: cytosol
Enzyme or catalyst: phosphoglucomutase, phosphoglucomutase activity (EC 5.4.2.2)
Where:
  G1P = alpha-D-glucose 1-phosphate(2-)
  phosphoglucomutase = any of LOC106766802, LOC106771896
Follows, from another pathway: UTP--glucose-1-phosphate uridylyltransferase (in Galactose degradation II)
Leads to: step 8, step 4
Leads on, in another pathway, to: UTP--glucose-1-phosphate uridylyltransferase (in Galactose degradation II); alpha-D-glucose 6-phosphate <=> fructose-6-phosphate [cytosol] (in Cytosolic glycolysis); UTP--glucose-1-phosphate uridylyltransferase (in Sucrose biosynthesis)

Step 4: Glucose-1-phosphate adenylyltransferase (amyloplast)
G1P + ATP + H+ -> PPi + ADP-alpha-D-glucose
Takes place in: amyloplast
Enzyme or catalyst: AGPase-amyloplast-located, glucose-1-phosphate adenylyltransferase activity (EC 2.7.7.27)
Where:
  ADP-alpha-D-glucose = ADP alpha-D-glucoside
  AGPase-amyloplast-located = complex of 2 LOC106765074, 2 AGPL
  AGPL = any of LOC106768666, Homologues of AGPL3, LOC106757210
  Homologues of AGPL3 = any of LOC106762054, LOC106756232, LOC106762605

Step 5: Starch synthase (amyloplast)
ADP-alpha-D-glucose + (1,4-alpha-glycosyl)n -> (1,4-alpha-glycosyl)n + ADP + H+
Takes place in: amyloplast
Enzyme or catalyst: soluble Starch Synthase (SSs), alpha-1,4-glucan glucosyltransferase (ADP-glucose donor) activity (EC 2.4.1.21)
Where:
  (1,4-alpha-glycosyl)n = (1->4)-alpha-D-glucan
  soluble Starch Synthase (SSs) = any of Homologues of soluble Starch Synthase (SSIII-1), Homologues of soluble Starch Synthase (SSII-1), LOC106752882, LOC106774409, soluble Starch Synthase (SSIIIA/SSIII-2) (LOC106775746)
  Homologues of soluble Starch Synthase (SSIII-1) = any of LOC106775746, LOC106766569
  Homologues of soluble Starch Synthase (SSII-1) = any of LOC106772035, LOC106759330
Leads to: step 6

Step 6: Amylopectin formation is catalyzed by the starch branching enzyme (SBE), starch de-branching (DBE) enzymes/Isoamylase (ISA), and pullulanase.
(1,4-alpha-glycosyl)n -> amylopectin
Takes place in: amyloplast
Enzyme or catalyst: SBE and DBE enzymes, 1,4-alpha-glucan branching enzyme activity (EC 2.4.1.18)
Where:
  SBE and DBE enzymes = any of sbeII, LOC106780166, SBE1 (LOC106762405), ISA2 (LOC106757937), ISA3 (LOC106762406)

Step 7: Amylose biosynthesis by Granule-Bound Starch Synthase (GBSS)
ADP-alpha-D-glucose + (1,4-alpha-glycosyl)n -> amylose + ADP + H+
Takes place in: amyloplast
Enzyme or catalyst: granule-bound Starch Synthase (GBSS), alpha-1,4-glucan glucosyltransferase (ADP-glucose donor) activity (EC 2.4.1.21)
Where:
  granule-bound Starch Synthase (GBSS) = any of Homologues of granule-bound starch synthase 1 (GBSSI, or Waxy), Homologues of granule-bound starch synthase II (GBSSII)
  Homologues of granule-bound starch synthase 1 (GBSSI, or Waxy) = any of granule-bound starch synthase 1 (GBSSI, or Waxy) (LOC106771165), granule-bound starch synthase 1 (GBSSI, or Waxy) (LOC106780356)
  Homologues of granule-bound starch synthase II (GBSSII) = any of LOC106771165, LOC106780356

Step 8: ADP-glucose pyrophosphorylase (AGPase)
G1P + H+ + ATP -> ADP-D-glucose + PPi
Takes place in: cytosol
Enzyme or catalyst: AGPase-cytosolic, glucose-1-phosphate adenylyltransferase activity (EC 2.7.7.27)
Where:
  ADP-D-glucose = ADP alpha-D-glucoside
  AGPase-cytosolic = complex of 2 Homologues of AGPL2, 2 LOC106765074
  Homologues of AGPL2 = any of LOC106762054, LOC106756232, LOC106762605

Step 9: Phosphoglucomutase (plastid stroma)
G6P -> G1P
Takes place in: amyloplast
Enzyme or catalyst: phosphoglucomutase, phosphoglucomutase activity (EC 5.4.2.2)
Follows, from another pathway: UTP--glucose-1-phosphate uridylyltransferase (in Galactose degradation II)

Participating genes (27): LOC106752882, LOC106756232, LOC106757210, LOC106757937, LOC106759330, LOC106762054, LOC106762405, LOC106762406, LOC106762605, LOC106763010, LOC106765074, LOC106766569, LOC106766802, LOC106767349, LOC106768666, LOC106771165, LOC106771896, LOC106771950, LOC106772035, LOC106774409, LOC106775746, LOC106775916, LOC106775934, LOC106780166, LOC106780356, Vradi07g27260, sbeII